Ubiquinone biosynthesis in Litorilituus lipolyticus

Class: Cofactor biosynthesis. Proteins placed by automatic annotation (unreviewed entries).

Member: chorismate lyase (EC 4.1.3.40). Genes: ubiC (EPA86_08520, A0A502KVK4)
  chorismate = 4-hydroxybenzoate + pyruvate [RHEA:16505]
Member: 4-hydroxybenzoate polyprenyltransferase (EC 2.5.1.39). Genes: ubiA (EPA86_08515, A0A502L036)
  all-trans-octaprenyl diphosphate + 4-hydroxybenzoate = 4-hydroxy-3-(all-trans-octaprenyl)benzoate + diphosphate [RHEA:27782]
Member: 2-methoxy-6-polyprenyl-1,4-benzoquinol methylase (EC 2.1.1.201); demethylmenaquinone methyltransferase (EC 2.1.1.163). Genes: ubiE (EPA86_08280, A0A502KV89)
  a 2-methoxy-6-(all-trans-polyprenyl)benzene-1,4-diol + S-adenosyl-L-methionine = a 5-methoxy-2-methyl-3-(all-trans-polyprenyl)benzene-1,4-diol + S-adenosyl-L-homocysteine + H(+) [RHEA:28286]
  a 2-demethylmenaquinol + S-adenosyl-L-methionine = a menaquinol + S-adenosyl-L-homocysteine + H(+) [RHEA:42640]
Member: 4-hydroxy-3-polyprenylbenzoate decarboxylase (EC 4.1.1.98). Genes: ubiD (EPA86_08905, A0A502KVQ4)
  a 4-hydroxy-3-(all-trans-polyprenyl)benzoate + H(+) = a 2-(all-trans-polyprenyl)phenol + CO2 [RHEA:41680]
Member: 3-demethylubiquinol 3-O-methyltransferase (EC 2.1.1.64); 2-polyprenyl-6-hydroxyphenol methylase (EC 2.1.1.222). Genes: ubiG (EPA86_15110, A0A502KR30)
  a 3-demethylubiquinol + S-adenosyl-L-methionine = a ubiquinol + S-adenosyl-L-homocysteine + H(+) [RHEA:44380]
  a 3-(all-trans-polyprenyl)benzene-1,2-diol + S-adenosyl-L-methionine = a 2-methoxy-6-(all-trans-polyprenyl)phenol + S-adenosyl-L-homocysteine + H(+) [RHEA:31411]
Other members. Genes: EPA86_16385 (A0A502KQN6), ubiT (EPA86_13080, A0A502KQV4), ubiU (EPA86_13085, A0A502KS46), ubiV (EPA86_13090, A0A502KUW1), ubiB (EPA86_08270, A0A502KVU9), ubiK (EPA86_08235, A0A502KYL9), EPA86_02865 (A0A502L2G2), ubiJ (EPA86_08275, A0A502L5J1), EPA86_02860 (A0A502L6W2)
